Primary bile acid biosynthesis in Bradyrhizobium sp. S23321
Subsystem of Path2Models BMID000000141556, a genome-scale metabolic model of Bradyrhizobium sp. S23321. It holds 2 reactions and 1 gene.
The model assigns no subsystems; reactions are grouped by the KEGG pathway of their KEGG reaction, so a group may be only a fragment of its pathway. Arrows are two-way because the pipeline did not curate directions.

reaction | equation | compartment | EC | gene rule | PMID
MNXR18350_i: 3alpha,7alpha-dihydroxy-5beta-cholestanoyl-CoA 25-epimerase | (25R)-3alpha,7alpha-dihydroxy-5beta-cholestan-26-oyl-CoA(4-) <=> (25S)-3α,7α-dihydroxy-5β-cholestanoyl-CoA | intracellular | 5.1.99.4 | S23_04980 | -
MNXR60899_i: 3alpha,7alpha,12alpha-trihydroxy-5beta-cholestan-26-oyl-CoA 25-epimerase | (25R)-3alpha,7alpha,12alpha-trihydroxy-5beta-cholestan-26-oyl-CoA(4-) <=> (25S)-3α,7α,12α-trihydroxy-5β-cholestanoyl-CoA | intracellular | 5.1.99.4 | S23_04980 | -